MDP0000640034 targets (part 4 of 8)
Malus domestica, PlantRegMap

Method: promoter scan with the factor's binding motif, no further support

Genes with the motif in their promoter, continued:
MDP0000230111, MDP0000230184, MDP0000230206, MDP0000230214, MDP0000230215, MDP0000230223, MDP0000230239, MDP0000230247, MDP0000230253, MDP0000230263, MDP0000230269, MDP0000230308, MDP0000230332, MDP0000230389, MDP0000230402, MDP0000230407, MDP0000230425, MDP0000230433, MDP0000230450, MDP0000230480, MDP0000230506, MDP0000230611, MDP0000230636, MDP0000230640, MDP0000230641,
MDP0000230674, MDP0000230709, MDP0000230727, MDP0000230767, MDP0000230768, MDP0000230829, MDP0000230868, MDP0000230907, MDP0000230908, MDP0000230910, MDP0000230913, MDP0000230915, MDP0000230919, MDP0000230925, MDP0000230967, MDP0000230991, MDP0000230995, MDP0000231034, MDP0000231035, MDP0000231050, MDP0000231072, MDP0000231147, MDP0000231210, MDP0000231216, MDP0000231217,
MDP0000231254, MDP0000231285, MDP0000231315, MDP0000231337, MDP0000231342, MDP0000231350, MDP0000231369, MDP0000231385, MDP0000231411, MDP0000231437, MDP0000231452, MDP0000231454, MDP0000231476, MDP0000231505, MDP0000231519, MDP0000231545, MDP0000231565, MDP0000231582, MDP0000231597, MDP0000231617, MDP0000231619, MDP0000231620, MDP0000231625, MDP0000231632, MDP0000231634,
MDP0000231635, MDP0000231646, MDP0000231668, MDP0000231671, MDP0000231677, MDP0000231687, MDP0000231711, MDP0000231718, MDP0000231745, MDP0000231748, MDP0000231765, MDP0000231787, MDP0000231789, MDP0000231796, MDP0000231799, MDP0000231812, MDP0000231813, MDP0000231818, MDP0000231821, MDP0000231830, MDP0000231837, MDP0000231843, MDP0000231845, MDP0000231858, MDP0000231873,
MDP0000231935, MDP0000231982, MDP0000231993, MDP0000231994, MDP0000232008, MDP0000232020, MDP0000232028, MDP0000232035, MDP0000232050, MDP0000232058, MDP0000232086, MDP0000232111, MDP0000232116, MDP0000232135, MDP0000232141, MDP0000232165, MDP0000232169, MDP0000232179, MDP0000232181, MDP0000232208, MDP0000232219, MDP0000232225, MDP0000232228, MDP0000232260, MDP0000232264,
MDP0000232275, MDP0000232281, MDP0000232291, MDP0000232306, MDP0000232307, MDP0000232309, MDP0000232313, MDP0000232328, MDP0000232330, MDP0000232332, MDP0000232350, MDP0000232380, MDP0000232389, MDP0000232416, MDP0000232445, MDP0000232447, MDP0000232521, MDP0000232581, MDP0000232586, MDP0000232591, MDP0000232602, MDP0000232607, MDP0000232608, MDP0000232609, MDP0000232619,
MDP0000232628, MDP0000232681, MDP0000232733, MDP0000232764, MDP0000232790, MDP0000232800, MDP0000232803, MDP0000232809, MDP0000232830, MDP0000232899, MDP0000232945, MDP0000232957, MDP0000233021, MDP0000233098, MDP0000233110, MDP0000233123, MDP0000233137, MDP0000233153, MDP0000233181, MDP0000233214, MDP0000233229, MDP0000233239, MDP0000233286, MDP0000233318, MDP0000233319,
MDP0000233321, MDP0000233346, MDP0000233349, MDP0000233356, MDP0000233373, MDP0000233392, MDP0000233401, MDP0000233448, MDP0000233489, MDP0000233503, MDP0000233559, MDP0000233569, MDP0000233580, MDP0000233582, MDP0000233609, MDP0000233619, MDP0000233630, MDP0000233651, MDP0000233658, MDP0000233668, MDP0000233681, MDP0000233724, MDP0000233739, MDP0000233740, MDP0000233751,
MDP0000233761, MDP0000233803, MDP0000233807, MDP0000233821, MDP0000233857, MDP0000233862, MDP0000233865, MDP0000233883, MDP0000233907, MDP0000233921, MDP0000233923, MDP0000233952, MDP0000234006, MDP0000234013, MDP0000234024, MDP0000234031, MDP0000234120, MDP0000234147, MDP0000234163, MDP0000234164, MDP0000234250, MDP0000234265, MDP0000234267, MDP0000234291, MDP0000234295,
MDP0000234319, MDP0000234336, MDP0000234344, MDP0000234409, MDP0000234427, MDP0000234462, MDP0000234500, MDP0000234528, MDP0000234546, MDP0000234561, MDP0000234595, MDP0000234641, MDP0000234645, MDP0000234690, MDP0000234699, MDP0000234700, MDP0000234707, MDP0000234709, MDP0000234728, MDP0000234798, MDP0000234834, MDP0000234847, MDP0000234877, MDP0000234905, MDP0000234929,
MDP0000234947, MDP0000234949, MDP0000234989, MDP0000235017, MDP0000235029, MDP0000235065, MDP0000235068, MDP0000235070, MDP0000235094, MDP0000235104, MDP0000235111, MDP0000235112, MDP0000235119, MDP0000235168, MDP0000235201, MDP0000235216, MDP0000235280, MDP0000235367, MDP0000235373, MDP0000235400, MDP0000235421, MDP0000235425, MDP0000235483, MDP0000235501, MDP0000235548,
MDP0000235570, MDP0000235575, MDP0000235602, MDP0000235604, MDP0000235611, MDP0000235613, MDP0000235621, MDP0000235673, MDP0000235685, MDP0000235782, MDP0000235793, MDP0000235858, MDP0000235932, MDP0000235938, MDP0000235957, MDP0000235992, MDP0000236006, MDP0000236072, MDP0000236078, MDP0000236092, MDP0000236093, MDP0000236137, MDP0000236138, MDP0000236145, MDP0000236157,
MDP0000236181, MDP0000236235, MDP0000236298, MDP0000236311, MDP0000236312, MDP0000236361, MDP0000236441, MDP0000236489, MDP0000236500, MDP0000236542, MDP0000236614, MDP0000236701, MDP0000236703, MDP0000236720, MDP0000236732, MDP0000236746, MDP0000236773, MDP0000236778, MDP0000236782, MDP0000236805, MDP0000236866, MDP0000236867, MDP0000236878, MDP0000236962, MDP0000236978,
MDP0000236994, MDP0000237039, MDP0000237061, MDP0000237069, MDP0000237113, MDP0000237117, MDP0000237200, MDP0000237202, MDP0000237209, MDP0000237340, MDP0000237393, MDP0000237394, MDP0000237395, MDP0000237435, MDP0000237498, MDP0000237553, MDP0000237586, MDP0000237588, MDP0000237591, MDP0000237596, MDP0000237604, MDP0000237619, MDP0000237640, MDP0000237659, MDP0000237668,
MDP0000237685, MDP0000237690, MDP0000237694, MDP0000237740, MDP0000237761, MDP0000237793, MDP0000237927, MDP0000237964, MDP0000237988, MDP0000237989, MDP0000238003, MDP0000238018, MDP0000238019, MDP0000238035, MDP0000238062, MDP0000238064, MDP0000238096, MDP0000238100, MDP0000238119, MDP0000238183, MDP0000238258, MDP0000238295, MDP0000238300, MDP0000238367, MDP0000238381,
MDP0000238414, MDP0000238462, MDP0000238475, MDP0000238532, MDP0000238556, MDP0000238639, MDP0000238659, MDP0000238667, MDP0000238675, MDP0000238679, MDP0000238757, MDP0000238896, MDP0000238967, MDP0000238985, MDP0000238996, MDP0000239026, MDP0000239036, MDP0000239038, MDP0000239047, MDP0000239059, MDP0000239070, MDP0000239079, MDP0000239083, MDP0000239113, MDP0000239128,
MDP0000239152, MDP0000239161, MDP0000239170, MDP0000239178, MDP0000239235, MDP0000239325, MDP0000239393, MDP0000239405, MDP0000239423, MDP0000239496, MDP0000239530, MDP0000239549, MDP0000239643, MDP0000239645, MDP0000239706, MDP0000239768, MDP0000239775, MDP0000239814, MDP0000239824, MDP0000239850, MDP0000239878, MDP0000239892, MDP0000239926, MDP0000239950, MDP0000239951,
MDP0000239956, MDP0000239958, MDP0000239999, MDP0000240009, MDP0000240012, MDP0000240081, MDP0000240092, MDP0000240094, MDP0000240115, MDP0000240142, MDP0000240165, MDP0000240183, MDP0000240192, MDP0000240206, MDP0000240209, MDP0000240239, MDP0000240300, MDP0000240315, MDP0000240321, MDP0000240332, MDP0000240357, MDP0000240385, MDP0000240395, MDP0000240407, MDP0000240415,
MDP0000240445, MDP0000240463, MDP0000240474, MDP0000240496, MDP0000240515, MDP0000240539, MDP0000240553, MDP0000240599, MDP0000240613, MDP0000240624, MDP0000240654, MDP0000240673, MDP0000240686, MDP0000240771, MDP0000240772, MDP0000240826, MDP0000240827, MDP0000240828, MDP0000240860, MDP0000240895, MDP0000240913, MDP0000240921, MDP0000241023, MDP0000241032, MDP0000241048,
MDP0000241144, MDP0000241185, MDP0000241196, MDP0000241199, MDP0000241201, MDP0000241249, MDP0000241335, MDP0000241389, MDP0000241392, MDP0000241432, MDP0000241440, MDP0000241444, MDP0000241462, MDP0000241540, MDP0000241545, MDP0000241561, MDP0000241583, MDP0000241650, MDP0000241681, MDP0000241688, MDP0000241709, MDP0000241749, MDP0000241751, MDP0000241792, MDP0000241829,
MDP0000241838, MDP0000241880, MDP0000241884, MDP0000241942, MDP0000241955, MDP0000242006, MDP0000242048, MDP0000242072, MDP0000242097, MDP0000242107, MDP0000242113, MDP0000242154, MDP0000242185, MDP0000242203, MDP0000242230, MDP0000242235, MDP0000242241, MDP0000242242, MDP0000242277, MDP0000242322, MDP0000242400, MDP0000242402, MDP0000242420, MDP0000242488, MDP0000242500,
MDP0000242522, MDP0000242528, MDP0000242554, MDP0000242564, MDP0000242568, MDP0000242569, MDP0000242583, MDP0000242611, MDP0000242615, MDP0000242626, MDP0000242635, MDP0000242664, MDP0000242685, MDP0000242817, MDP0000242855, MDP0000242861, MDP0000242865, MDP0000242905, MDP0000242908, MDP0000242921, MDP0000242927, MDP0000242984, MDP0000242986, MDP0000242996, MDP0000243042,
MDP0000243053, MDP0000243056, MDP0000243057, MDP0000243069, MDP0000243071, MDP0000243086, MDP0000243087, MDP0000243097, MDP0000243102, MDP0000243138, MDP0000243151, MDP0000243152, MDP0000243161, MDP0000243215, MDP0000243224, MDP0000243227, MDP0000243232, MDP0000243243, MDP0000243257, MDP0000243283, MDP0000243290, MDP0000243314, MDP0000243322, MDP0000243328, MDP0000243329,
MDP0000243375, MDP0000243377, MDP0000243386, MDP0000243404, MDP0000243418, MDP0000243434, MDP0000243462, MDP0000243470, MDP0000243498, MDP0000243501, MDP0000243523, MDP0000243529, MDP0000243554, MDP0000243556, MDP0000243572, MDP0000243603, MDP0000243608, MDP0000243609, MDP0000243645, MDP0000243669, MDP0000243701, MDP0000243721, MDP0000243738, MDP0000243758, MDP0000243861,
MDP0000243888, MDP0000243912, MDP0000243935, MDP0000243936, MDP0000243940, MDP0000243945, MDP0000243946, MDP0000243958, MDP0000243965, MDP0000243967, MDP0000243982, MDP0000244004, MDP0000244021, MDP0000244084, MDP0000244087, MDP0000244117, MDP0000244138, MDP0000244153, MDP0000244173, MDP0000244193, MDP0000244238, MDP0000244251, MDP0000244261, MDP0000244304, MDP0000244420,
MDP0000244450, MDP0000244462, MDP0000244469, MDP0000244504, MDP0000244520, MDP0000244530, MDP0000244536, MDP0000244555, MDP0000244568, MDP0000244574, MDP0000244580, MDP0000244593, MDP0000244595, MDP0000244605, MDP0000244612, MDP0000244675, MDP0000244739, MDP0000244752, MDP0000244791, MDP0000244803, MDP0000244806, MDP0000244857, MDP0000244867, MDP0000244869, MDP0000244902,
MDP0000244941, MDP0000244964, MDP0000244980, MDP0000244986, MDP0000244990, MDP0000245001, MDP0000245028, MDP0000245031, MDP0000245037, MDP0000245076, MDP0000245105, MDP0000245133, MDP0000245193, MDP0000245234, MDP0000245264, MDP0000245274, MDP0000245306, MDP0000245314, MDP0000245325, MDP0000245346, MDP0000245376, MDP0000245379, MDP0000245414, MDP0000245436, MDP0000245483,
MDP0000245498, MDP0000245544, MDP0000245548, MDP0000245551, MDP0000245558, MDP0000245560, MDP0000245564, MDP0000245567, MDP0000245568, MDP0000245600, MDP0000245785, MDP0000245808, MDP0000245817, MDP0000245842, MDP0000245918, MDP0000245959, MDP0000245975, MDP0000246003, MDP0000246116, MDP0000246133, MDP0000246183, MDP0000246198, MDP0000246271, MDP0000246295, MDP0000246297,
MDP0000246331, MDP0000246484, MDP0000246492, MDP0000246501, MDP0000246502, MDP0000246606, MDP0000246629, MDP0000246646, MDP0000246689, MDP0000246775, MDP0000246812, MDP0000246856, MDP0000246887, MDP0000246902, MDP0000246903, MDP0000246935, MDP0000246940, MDP0000246948, MDP0000246956, MDP0000246957, MDP0000246967, MDP0000246977, MDP0000247003, MDP0000247054, MDP0000247130,
MDP0000247157, MDP0000247162, MDP0000247171, MDP0000247185, MDP0000247195, MDP0000247199, MDP0000247204, MDP0000247251, MDP0000247255, MDP0000247264, MDP0000247270, MDP0000247287, MDP0000247300, MDP0000247316, MDP0000247336, MDP0000247367, MDP0000247371, MDP0000247372, MDP0000247378, MDP0000247406, MDP0000247502, MDP0000247514, MDP0000247531, MDP0000247548, MDP0000247578,
MDP0000247594, MDP0000247630, MDP0000247661, MDP0000247725, MDP0000247729, MDP0000247732, MDP0000247763, MDP0000247769, MDP0000247777, MDP0000247791, MDP0000247820, MDP0000247850, MDP0000247863, MDP0000247878, MDP0000247896, MDP0000247901, MDP0000247912, MDP0000247965, MDP0000247997, MDP0000248043, MDP0000248063, MDP0000248094, MDP0000248096, MDP0000248101, MDP0000248111,
MDP0000248140, MDP0000248152, MDP0000248159, MDP0000248163, MDP0000248205, MDP0000248210, MDP0000248299, MDP0000248312, MDP0000248319, MDP0000248327, MDP0000248328, MDP0000248355, MDP0000248399, MDP0000248409, MDP0000248422, MDP0000248442, MDP0000248462, MDP0000248470, MDP0000248478, MDP0000248505, MDP0000248531, MDP0000248540, MDP0000248575, MDP0000248648, MDP0000248683,
MDP0000248690, MDP0000248707, MDP0000248751, MDP0000248776, MDP0000248777, MDP0000248778, MDP0000248831, MDP0000248838, MDP0000248915, MDP0000248927, MDP0000248928, MDP0000248929, MDP0000248942, MDP0000248991, MDP0000248993, MDP0000249016, MDP0000249017, MDP0000249034, MDP0000249045, MDP0000249051, MDP0000249078, MDP0000249083, MDP0000249084, MDP0000249098, MDP0000249111,
MDP0000249250, MDP0000249258, MDP0000249299, MDP0000249310, MDP0000249342, MDP0000249348, MDP0000249368, MDP0000249384, MDP0000249386, MDP0000249417, MDP0000249424, MDP0000249462, MDP0000249507, MDP0000249516, MDP0000249521, MDP0000249541, MDP0000249550, MDP0000249558, MDP0000249581, MDP0000249602, MDP0000249603, MDP0000249611, MDP0000249632, MDP0000249666, MDP0000249735,
MDP0000249752, MDP0000249765, MDP0000249788, MDP0000249888, MDP0000249894, MDP0000249901, MDP0000249947, MDP0000249966, MDP0000249975, MDP0000249996, MDP0000250002, MDP0000250047, MDP0000250071, MDP0000250077, MDP0000250126, MDP0000250127, MDP0000250138, MDP0000250145, MDP0000250153, MDP0000250177, MDP0000250214, MDP0000250217, MDP0000250248, MDP0000250395, MDP0000250405,
MDP0000250440, MDP0000250455, MDP0000250456, MDP0000250519, MDP0000250525, MDP0000250526, MDP0000250548, MDP0000250562, MDP0000250597, MDP0000250605, MDP0000250651, MDP0000250657, MDP0000250658, MDP0000250688, MDP0000250722, MDP0000250737, MDP0000250829, MDP0000250852, MDP0000250869, MDP0000250887, MDP0000250892, MDP0000250908, MDP0000250917, MDP0000250928, MDP0000250932,
MDP0000250945, MDP0000250947, MDP0000250960, MDP0000250977, MDP0000250980, MDP0000251002, MDP0000251057, MDP0000251070, MDP0000251090, MDP0000251098, MDP0000251139, MDP0000251155, MDP0000251164, MDP0000251187, MDP0000251205, MDP0000251219, MDP0000251234, MDP0000251253, MDP0000251259, MDP0000251278, MDP0000251282, MDP0000251295, MDP0000251298, MDP0000251316, MDP0000251352,
MDP0000251357, MDP0000251363, MDP0000251426, MDP0000251438, MDP0000251447, MDP0000251490, MDP0000251505, MDP0000251514, MDP0000251531, MDP0000251546, MDP0000251551, MDP0000251579, MDP0000251604, MDP0000251606, MDP0000251632, MDP0000251652, MDP0000251657, MDP0000251667, MDP0000251669, MDP0000251675, MDP0000251679, MDP0000251701, MDP0000251730, MDP0000251755, MDP0000251758,
MDP0000251759, MDP0000251795, MDP0000251832, MDP0000251882, MDP0000251910, MDP0000251914, MDP0000251916, MDP0000251942, MDP0000251949, MDP0000251955, MDP0000251956, MDP0000251966, MDP0000251984, MDP0000252019, MDP0000252021, MDP0000252042, MDP0000252050, MDP0000252069, MDP0000252089, MDP0000252094, MDP0000252110, MDP0000252130, MDP0000252149, MDP0000252152, MDP0000252165,
MDP0000252182, MDP0000252209, MDP0000252256, MDP0000252308, MDP0000252318, MDP0000252328, MDP0000252353, MDP0000252362, MDP0000252372, MDP0000252378, MDP0000252393, MDP0000252421, MDP0000252422, MDP0000252427, MDP0000252459, MDP0000252463, MDP0000252536, MDP0000252548, MDP0000252559, MDP0000252590, MDP0000252629, MDP0000252634, MDP0000252635, MDP0000252637, MDP0000252652,
MDP0000252658, MDP0000252675, MDP0000252703, MDP0000252706, MDP0000252727, MDP0000252746, MDP0000252752, MDP0000252770, MDP0000252775, MDP0000252816, MDP0000252866, MDP0000252884, MDP0000252903, MDP0000252906, MDP0000252922, MDP0000252948, MDP0000252949, MDP0000252962, MDP0000252969, MDP0000252988, MDP0000252989, MDP0000252992, MDP0000253006, MDP0000253076, MDP0000253102,
MDP0000253123, MDP0000253125, MDP0000253127, MDP0000253134, MDP0000253160, MDP0000253174, MDP0000253200, MDP0000253201, MDP0000253211, MDP0000253212, MDP0000253214, MDP0000253224, MDP0000253316, MDP0000253318, MDP0000253325, MDP0000253332, MDP0000253343, MDP0000253349, MDP0000253362, MDP0000253370, MDP0000253390, MDP0000253397, MDP0000253463, MDP0000253475, MDP0000253491,
MDP0000253499, MDP0000253525, MDP0000253567, MDP0000253616, MDP0000253620, MDP0000253631, MDP0000253632, MDP0000253640, MDP0000253645, MDP0000253691, MDP0000253698, MDP0000253706, MDP0000253709, MDP0000253721, MDP0000253782, MDP0000253809, MDP0000253829, MDP0000253886, MDP0000253903, MDP0000253904, MDP0000253936, MDP0000253984, MDP0000253995, MDP0000253997, MDP0000254017,
MDP0000254055, MDP0000254057, MDP0000254069, MDP0000254103, MDP0000254162, MDP0000254182, MDP0000254198, MDP0000254206, MDP0000254208, MDP0000254277, MDP0000254297, MDP0000254314, MDP0000254335, MDP0000254339, MDP0000254354, MDP0000254356, MDP0000254380, MDP0000254384, MDP0000254412, MDP0000254431, MDP0000254432, MDP0000254437, MDP0000254457, MDP0000254466, MDP0000254471,
MDP0000254473, MDP0000254490, MDP0000254541, MDP0000254558, MDP0000254582, MDP0000254610, MDP0000254648, MDP0000254662, MDP0000254664, MDP0000254676, MDP0000254729, MDP0000254741, MDP0000254752, MDP0000254762, MDP0000254790, MDP0000254795, MDP0000254848, MDP0000254861, MDP0000254880, MDP0000254890, MDP0000254933, MDP0000254937, MDP0000254944, MDP0000254958, MDP0000255004,
MDP0000255005, MDP0000255025, MDP0000255048, MDP0000255053, MDP0000255061, MDP0000255149, MDP0000255154, MDP0000255157, MDP0000255163, MDP0000255235, MDP0000255239, MDP0000255255, MDP0000255284, MDP0000255295, MDP0000255330, MDP0000255375, MDP0000255385, MDP0000255398, MDP0000255407, MDP0000255408, MDP0000255415, MDP0000255421, MDP0000255437, MDP0000255442, MDP0000255452,
MDP0000255453, MDP0000255505, MDP0000255506, MDP0000255599, MDP0000255630, MDP0000255636, MDP0000255663, MDP0000255676, MDP0000255707, MDP0000255711, MDP0000255715, MDP0000255780, MDP0000255781, MDP0000255817, MDP0000255883, MDP0000255898, MDP0000255915, MDP0000255954, MDP0000255976, MDP0000256005, MDP0000256017, MDP0000256027, MDP0000256036, MDP0000256038, MDP0000256052,
MDP0000256055, MDP0000256122, MDP0000256148, MDP0000256162, MDP0000256187, MDP0000256195, MDP0000256204, MDP0000256208, MDP0000256231, MDP0000256258, MDP0000256276, MDP0000256303, MDP0000256346, MDP0000256347, MDP0000256354, MDP0000256388, MDP0000256415, MDP0000256423, MDP0000256438, MDP0000256442, MDP0000256443, MDP0000256463, MDP0000256481, MDP0000256484, MDP0000256496,
MDP0000256514, MDP0000256544, MDP0000256575, MDP0000256631, MDP0000256645, MDP0000256650, MDP0000256656, MDP0000256696, MDP0000256697, MDP0000256746, MDP0000256773, MDP0000256789, MDP0000256797, MDP0000256805, MDP0000256806, MDP0000256818, MDP0000256819, MDP0000256828, MDP0000256841, MDP0000256847, MDP0000256881, MDP0000256886, MDP0000256892, MDP0000256921, MDP0000256965,
MDP0000257008, MDP0000257010, MDP0000257013, MDP0000257021, MDP0000257056, MDP0000257083, MDP0000257107, MDP0000257129, MDP0000257139, MDP0000257194, MDP0000257200, MDP0000257258, MDP0000257271, MDP0000257309, MDP0000257331, MDP0000257349, MDP0000257355, MDP0000257380, MDP0000257382, MDP0000257425, MDP0000257454, MDP0000257467, MDP0000257478, MDP0000257503, MDP0000257509,
MDP0000257558, MDP0000257563, MDP0000257583, MDP0000257591, MDP0000257608, MDP0000257627, MDP0000257637, MDP0000257669, MDP0000257671, MDP0000257674, MDP0000257676, MDP0000257707, MDP0000257728, MDP0000257754, MDP0000257785, MDP0000257809, MDP0000257840, MDP0000257842, MDP0000257852, MDP0000257862, MDP0000257867, MDP0000257928, MDP0000257950, MDP0000257967, MDP0000257987,
MDP0000258015, MDP0000258032, MDP0000258035, MDP0000258046, MDP0000258063, MDP0000258071, MDP0000258077, MDP0000258092, MDP0000258116, MDP0000258197, MDP0000258205, MDP0000258210, MDP0000258212, MDP0000258233, MDP0000258256, MDP0000258298, MDP0000258308, MDP0000258329, MDP0000258335, MDP0000258367, MDP0000258391, MDP0000258393, MDP0000258414, MDP0000258416, MDP0000258440,
MDP0000258451, MDP0000258463, MDP0000258483, MDP0000258495, MDP0000258542, MDP0000258556, MDP0000258562, MDP0000258566, MDP0000258585, MDP0000258603, MDP0000258604, MDP0000258605, MDP0000258645, MDP0000258660, MDP0000258683, MDP0000258767, MDP0000258780, MDP0000258829, MDP0000258834, MDP0000258868, MDP0000258871, MDP0000258886, MDP0000258914, MDP0000258920, MDP0000258930,
MDP0000258933, MDP0000258934, MDP0000258944, MDP0000258950, MDP0000258977, MDP0000258980, MDP0000258999, MDP0000259013, MDP0000259036, MDP0000259076, MDP0000259110, MDP0000259111, MDP0000259167, MDP0000259199, MDP0000259212, MDP0000259219, MDP0000259279, MDP0000259294, MDP0000259296, MDP0000259316, MDP0000259323, MDP0000259342, MDP0000259388, MDP0000259453, MDP0000259468,
MDP0000259496, MDP0000259502, MDP0000259519, MDP0000259536, MDP0000259539, MDP0000259556, MDP0000259584, MDP0000259586, MDP0000259626, MDP0000259633, MDP0000259640, MDP0000259642, MDP0000259655, MDP0000259670, MDP0000259681, MDP0000259712, MDP0000259723, MDP0000259728, MDP0000259767, MDP0000259770, MDP0000259786, MDP0000259831, MDP0000259922, MDP0000259995, MDP0000260010,
MDP0000260027, MDP0000260056, MDP0000260076, MDP0000260154, MDP0000260203, MDP0000260251, MDP0000260294, MDP0000260354, MDP0000260362, MDP0000260367, MDP0000260400, MDP0000260423, MDP0000260456, MDP0000260473, MDP0000260553, MDP0000260557, MDP0000260561, MDP0000260603, MDP0000260617, MDP0000260670, MDP0000260672, MDP0000260701, MDP0000260737, MDP0000260780, MDP0000260800,
MDP0000260817, MDP0000260824, MDP0000260834, MDP0000260850, MDP0000260857, MDP0000260875, MDP0000260882, MDP0000260969, MDP0000260981, MDP0000260990, MDP0000260995, MDP0000261000, MDP0000261002, MDP0000261034, MDP0000261035, MDP0000261040, MDP0000261073, MDP0000261087, MDP0000261096, MDP0000261115, MDP0000261143, MDP0000261156, MDP0000261194, MDP0000261199, MDP0000261230,
MDP0000261239, MDP0000261265, MDP0000261275, MDP0000261293, MDP0000261311, MDP0000261323, MDP0000261327, MDP0000261365, MDP0000261428, MDP0000261432, MDP0000261466, MDP0000261503, MDP0000261515, MDP0000261517, MDP0000261528, MDP0000261545, MDP0000261588, MDP0000261618, MDP0000261668, MDP0000261710, MDP0000261719, MDP0000261721, MDP0000261746, MDP0000261748, MDP0000261749,
MDP0000261758, MDP0000261777, MDP0000261822, MDP0000261839, MDP0000261849, MDP0000261857, MDP0000261874, MDP0000261904, MDP0000261921, MDP0000261927, MDP0000261928, MDP0000261953, MDP0000261960, MDP0000261962, MDP0000261986, MDP0000262020, MDP0000262029, MDP0000262032, MDP0000262046, MDP0000262073, MDP0000262078, MDP0000262105, MDP0000262119, MDP0000262141, MDP0000262186,
MDP0000262190, MDP0000262221, MDP0000262252, MDP0000262289, MDP0000262309, MDP0000262349, MDP0000262370, MDP0000262391, MDP0000262472, MDP0000262520, MDP0000262526, MDP0000262555, MDP0000262607, MDP0000262620, MDP0000262639, MDP0000262647, MDP0000262666, MDP0000262669, MDP0000262682, MDP0000262685, MDP0000262701, MDP0000262720, MDP0000262721, MDP0000262736, MDP0000262738,
MDP0000262749, MDP0000262752, MDP0000262753, MDP0000262757, MDP0000262759, MDP0000262766, MDP0000262784, MDP0000262789, MDP0000262791, MDP0000262802, MDP0000262822, MDP0000262845, MDP0000262848, MDP0000262914, MDP0000262955, MDP0000262973, MDP0000262974, MDP0000262987, MDP0000262990, MDP0000262998, MDP0000263011, MDP0000263024, MDP0000263035, MDP0000263053, MDP0000263063,
MDP0000263068, MDP0000263089, MDP0000263103, MDP0000263150, MDP0000263161, MDP0000263180, MDP0000263183, MDP0000263189, MDP0000263198, MDP0000263209, MDP0000263247, MDP0000263282, MDP0000263292, MDP0000263333, MDP0000263377, MDP0000263386, MDP0000263399, MDP0000263417, MDP0000263460, MDP0000263472, MDP0000263485, MDP0000263505, MDP0000263517, MDP0000263569, MDP0000263576,
MDP0000263585, MDP0000263586, MDP0000263589, MDP0000263610, MDP0000263680, MDP0000263685, MDP0000263703, MDP0000263717, MDP0000263725, MDP0000263727, MDP0000263736, MDP0000263750, MDP0000263756, MDP0000263813, MDP0000263821, MDP0000263844, MDP0000263870, MDP0000263877, MDP0000263882, MDP0000263920, MDP0000263921, MDP0000263959, MDP0000264096, MDP0000264134, MDP0000264186,
MDP0000264199, MDP0000264260, MDP0000264311, MDP0000264337, MDP0000264369, MDP0000264371, MDP0000264408, MDP0000264417, MDP0000264424, MDP0000264458, MDP0000264485, MDP0000264506, MDP0000264532, MDP0000264541, MDP0000264585, MDP0000264606, MDP0000264614, MDP0000264634, MDP0000264731, MDP0000264750, MDP0000264759, MDP0000264763, MDP0000264806, MDP0000264823, MDP0000264855,
MDP0000264875, MDP0000264894, MDP0000264902, MDP0000264909, MDP0000264913, MDP0000264929, MDP0000264959, MDP0000264993, MDP0000265007, MDP0000265030, MDP0000265073, MDP0000265100, MDP0000265110, MDP0000265111, MDP0000265115, MDP0000265117, MDP0000265128, MDP0000265164, MDP0000265187, MDP0000265233, MDP0000265271, MDP0000265279, MDP0000265284, MDP0000265310, MDP0000265359,
MDP0000265366, MDP0000265371, MDP0000265380, MDP0000265398, MDP0000265404, MDP0000265408, MDP0000265485, MDP0000265498, MDP0000265555, MDP0000265560, MDP0000265581, MDP0000265593, MDP0000265595, MDP0000265604, MDP0000265609, MDP0000265616, MDP0000265636, MDP0000265669, MDP0000265671, MDP0000265684, MDP0000265685, MDP0000265696, MDP0000265699, MDP0000265706, MDP0000265718,
MDP0000265719, MDP0000265733, MDP0000265744, MDP0000265752, MDP0000265756, MDP0000265760, MDP0000265765, MDP0000265785, MDP0000265796, MDP0000265803, MDP0000265840, MDP0000265859, MDP0000265875, MDP0000265937, MDP0000265980, MDP0000266003, MDP0000266029, MDP0000266049, MDP0000266061, MDP0000266081, MDP0000266087, MDP0000266125, MDP0000266156, MDP0000266160, MDP0000266172,
MDP0000266176, MDP0000266267, MDP0000266271, MDP0000266281, MDP0000266282, MDP0000266288, MDP0000266305, MDP0000266360, MDP0000266371, MDP0000266379, MDP0000266398, MDP0000266423, MDP0000266440, MDP0000266454, MDP0000266472, MDP0000266490, MDP0000266497, MDP0000266515, MDP0000266528, MDP0000266531, MDP0000266563, MDP0000266576, MDP0000266644, MDP0000266652, MDP0000266660,
MDP0000266661, MDP0000266680, MDP0000266683, MDP0000266692, MDP0000266721, MDP0000266730, MDP0000266800, MDP0000266840, MDP0000266877, MDP0000266919, MDP0000266930, MDP0000266991, MDP0000267024, MDP0000267083, MDP0000267086, MDP0000267123, MDP0000267148, MDP0000267178, MDP0000267283, MDP0000267345, MDP0000267405, MDP0000267421, MDP0000267429, MDP0000267452, MDP0000267462,
MDP0000267498, MDP0000267569, MDP0000267580, MDP0000267581, MDP0000267592, MDP0000267622, MDP0000267641, MDP0000267648, MDP0000267683, MDP0000267718, MDP0000267752, MDP0000267778, MDP0000267783, MDP0000267787, MDP0000267794, MDP0000267827, MDP0000267866, MDP0000267886, MDP0000267891, MDP0000267893, MDP0000267894, MDP0000267951, MDP0000267984, MDP0000268039, MDP0000268086,
MDP0000268092, MDP0000268093, MDP0000268101, MDP0000268130, MDP0000268194, MDP0000268239, MDP0000268241, MDP0000268250, MDP0000268260, MDP0000268274, MDP0000268316, MDP0000268320, MDP0000268357, MDP0000268406, MDP0000268417, MDP0000268451, MDP0000268452, MDP0000268468, MDP0000268475, MDP0000268505, MDP0000268519, MDP0000268523, MDP0000268525, MDP0000268527, MDP0000268543,
MDP0000268550, MDP0000268637, MDP0000268649, MDP0000268652, MDP0000268725, MDP0000268732, MDP0000268817, MDP0000268819, MDP0000268834, MDP0000268868, MDP0000268872, MDP0000268873, MDP0000268909, MDP0000268910, MDP0000268951, MDP0000268967, MDP0000268969, MDP0000268973, MDP0000268977, MDP0000268980, MDP0000269043, MDP0000269048, MDP0000269058, MDP0000269081, MDP0000269091,
MDP0000269097, MDP0000269105, MDP0000269108, MDP0000269126, MDP0000269136, MDP0000269150, MDP0000269176, MDP0000269182, MDP0000269247, MDP0000269252, MDP0000269326, MDP0000269328, MDP0000269361, MDP0000269374, MDP0000269381, MDP0000269413, MDP0000269415, MDP0000269421, MDP0000269423, MDP0000269454, MDP0000269491, MDP0000269506, MDP0000269520, MDP0000269525, MDP0000269528,
MDP0000269554, MDP0000269578, MDP0000269678, MDP0000269690, MDP0000269776, MDP0000269833, MDP0000269840, MDP0000269843, MDP0000269856, MDP0000269857, MDP0000269859, MDP0000269890, MDP0000269923, MDP0000269936, MDP0000269947, MDP0000269956, MDP0000269977, MDP0000269990, MDP0000270008, MDP0000270036, MDP0000270038, MDP0000270046, MDP0000270051, MDP0000270083, MDP0000270104
